Cysteine and methionine metabolism - Actinomyces respiraculi
KEGG pathway arep00270
Organism: Actinomyces respiraculi (Prokaryotes > Bacteria > Actinomycetota > Actinomyces)
Derived from the reference map by orthology, which does not show that the pathway is active here.
Class: Metabolism > Amino acid metabolism

Methionine biosynthesis, aspartate => homoserine => methionine (module M00017, complete in this genome)
1. L-Aspartate => 4-Phospho-L-aspartate. ATP + L-Aspartate <=> ADP + 4-Phospho-L-aspartate (R00480, EC 2.7.2.4). Catalysed by aspartate kinase: ID810_11730.
2. 4-Phospho-L-aspartate => L-Aspartate 4-semialdehyde. L-Aspartate 4-semialdehyde + Orthophosphate + NADP+ <=> 4-Phospho-L-aspartate + NADPH + H+ (R02291, EC 1.2.1.11). Catalysed by aspartate-semialdehyde dehydrogenase: ID810_11725.
3. L-Aspartate 4-semialdehyde <=> L-Homoserine. L-Homoserine + NAD+ <=> L-Aspartate 4-semialdehyde + NADH + H+ (R01773, EC 1.1.1.3). Catalysed by homoserine dehydrogenase: ID810_02930. Alternatively: L-Homoserine + NADP+ <=> L-Aspartate 4-semialdehyde + NADPH + H+ (R01775, EC 1.1.1.3). Catalysed by homoserine dehydrogenase: ID810_02930.
4. L-Homoserine <=> O-Succinyl-L-homoserine. Succinyl-CoA + L-Homoserine <=> CoA + O-Succinyl-L-homoserine (R01777, EC 2.3.1.46). Catalysed by homoserine O-acetyltransferase/O-succinyltransferase: ID810_10420.
5. O-Succinyl-L-homoserine => L-Cystathionine. O-Succinyl-L-homoserine + L-Cysteine <=> L-Cystathionine + Succinate (R03260, EC 2.5.1.48). Catalysed by cystathionine gamma-synthase: ID810_00575.
6. From the product of step 3: L-Homoserine => O-Phospho-L-homoserine. ATP + L-Homoserine <=> ADP + O-Phospho-L-homoserine (R01771, EC 2.7.1.39). Catalysed by homoserine kinase: ID810_02935.
7. O-Phospho-L-homoserine => L-Cystathionine. Reaction R13363. No gene is listed for this step.
8. L-Cystathionine => L-Homocysteine. L-Cystathionine + H2O <=> L-Homocysteine + Ammonia + Pyruvate (R01286, EC 4.4.1.13). Catalysed by cysteine-S-conjugate beta-lyase: ID810_08425.
9. L-Homocysteine => L-Methionine. 5-Methyltetrahydropteroyltri-L-glutamate + L-Homocysteine <=> Tetrahydropteroyltri-L-glutamate + L-Methionine (R04405, EC 2.1.1.14). Catalysed by 5-methyltetrahydropteroyltriglutamate--homocysteine methyltransferase: ID810_05165.

Cysteine biosynthesis, serine => cysteine (module M00021, complete in this genome)
1. L-Serine <=> O-Acetyl-L-serine. L-Serine + Acetyl-CoA <=> O-Acetyl-L-serine + CoA (R00586, EC 2.3.1.30). Catalysed by serine O-acetyltransferase: cysE (ID810_04325).
2. O-Acetyl-L-serine + Hydrogen sulfide => L-Cysteine. O-Acetyl-L-serine + Hydrogen sulfide <=> L-Cysteine + Acetate (R00897, EC 2.5.1.47). Catalysed by cysteine synthase: cysK (ID810_04330).

Cysteine biosynthesis, methionine => cysteine (module M00609, partly present)
1. L-Methionine => S-Adenosyl-L-methionine. Orthophosphate + Diphosphate + S-Adenosyl-L-methionine <=> ATP + L-Methionine + H2O (R00177, EC 2.5.1.6). Catalysed by S-adenosylmethionine synthetase: ID810_06085.
2. S-Adenosyl-L-methionine => S-Adenosyl-L-homocysteine. Reaction R10404. No gene is listed for this step.
3. S-Adenosyl-L-homocysteine => S-Ribosyl-L-homocysteine. S-Adenosyl-L-homocysteine + H2O <=> S-Ribosyl-L-homocysteine + Adenine (R00194, EC 3.2.2.9). Catalysed by adenosylhomocysteine nucleosidase: mtnN (ID810_00155).
4. S-Ribosyl-L-homocysteine => L-Homocysteine. S-Ribosyl-L-homocysteine <=> (S)-4,5-Dihydroxypentane-2,3-dione + L-Homocysteine (R01291, EC 4.4.1.21). Catalysed by S-ribosylhomocysteine lyase: ID810_00160.
5. L-Homocysteine => L-Cystathionine. Reaction R10305. No gene is listed for this step.
6. L-Cystathionine <=> L-Cysteine. Reaction R01001. No gene is listed for this step.

Further reactions
5'-Methylthioadenosine => 5-Methylthio-D-ribose. 5'-Methylthioadenosine + H2O <=> Adenine + 5-Methylthio-D-ribose (R01401, EC 3.2.2.9). Catalysed by adenosylhomocysteine nucleosidase: mtnN.
5'-Methylthioadenosine => S-Methyl-5-thio-D-ribose 1-phosphate. 5'-Methylthioadenosine + Orthophosphate <=> Adenine + S-Methyl-5-thio-D-ribose 1-phosphate (R01402, EC 2.4.2.28). Catalysed by purine-nucleoside/S-methyl-5'-thioadenosine phosphorylase / adenosine deaminase: ID810_05070.
Methanethiol => L-Methionine. O-Acetyl-L-homoserine + Methanethiol <=> L-Methionine + Acetate (R00651, EC 2.5.1.49). Catalysed by O-acetylhomoserine (thiol)-lyase: ID810_10415.
L-Homoserine => O-Acetyl-L-homoserine. Acetyl-CoA + L-Homoserine <=> CoA + O-Acetyl-L-homoserine (R01776, EC 2.3.1.31). Catalysed by homoserine O-acetyltransferase/O-succinyltransferase: ID810_10420.
O-Acetyl-L-homoserine => L-Homocysteine. O-Acetyl-L-homoserine + Hydrogen sulfide <=> L-Homocysteine + Acetate (R01287, EC 2.5.1.49). Catalysed by O-acetylhomoserine (thiol)-lyase: ID810_10415.
O-Acetyl-L-homoserine => L-Homocysteine. O-Acetyl-L-homoserine + Thiosulfate + Thioredoxin + H+ <=> L-Homocysteine + Sulfite + Thioredoxin disulfide + Acetate (R02026). Catalysed by cystathionine gamma-synthase: ID810_00575; O-acetylhomoserine (thiol)-lyase: ID810_10415.
O-Acetyl-L-homoserine => L-Cystathionine. O-Acetyl-L-homoserine + L-Cysteine <=> L-Cystathionine + Acetate (R03217, EC 2.5.1.48). Catalysed by cystathionine gamma-synthase: ID810_00575.
O-Succinyl-L-homoserine => 2-Oxobutanoate. O-Succinyl-L-homoserine + H2O <=> 2-Oxobutanoate + Succinate + Ammonia (R00999, EC 2.5.1.48). Catalysed by cystathionine gamma-synthase: ID810_00575.
2-Oxobutanoate <=> (S)-2-Aminobutanoate. (S)-2-Aminobutanoate + 2-Oxoglutarate <=> 2-Oxobutanoate + L-Glutamate (R10991, EC 2.6.1.42). Catalysed by branched-chain amino acid aminotransferase: ID810_03735.
O-Succinyl-L-homoserine => L-Homocysteine. O-Succinyl-L-homoserine + Hydrogen sulfide <=> L-Homocysteine + Succinate (R01288, EC 2.5.1.48). Catalysed by cystathionine gamma-synthase: ID810_00575.
L-Cysteine <=> Pyruvate. L-Cysteine + H2O <=> Hydrogen sulfide + Pyruvate + Ammonia (R00782, EC 4.4.1.13). Catalysed by cysteine-S-conjugate beta-lyase: ID810_08425.
3-Sulfino-L-alanine => 3-Sulfinylpyruvate. 3-Sulfino-L-alanine + 2-Oxoglutarate <=> 3-Sulfinylpyruvate + L-Glutamate (R02619, EC 2.6.1.1). Catalysed by aspartate aminotransferase: ID810_09870.
Mercaptopyruvate => 3-Mercaptolactate. 3-Mercaptolactate + NAD+ <=> Mercaptopyruvate + NADH + H+ (R03104, EC 1.1.1.27). Catalysed by L-lactate dehydrogenase: ID810_08090.
L-Cysteine <=> Mercaptopyruvate. L-Cysteine + 2-Oxoglutarate <=> Mercaptopyruvate + Glutamate (R00896, EC 2.6.1.1). Catalysed by aspartate aminotransferase: ID810_09870.
L-Cysteate <=> 3-Sulfopyruvate. L-Cysteate + 2-Oxoglutarate <=> 3-Sulfopyruvate + L-Glutamate (R02433, EC 2.6.1.1). Catalysed by aspartate aminotransferase: ID810_09870.
L-Cystine => Thiocysteine. L-Cystine + H2O <=> Pyruvate + Ammonia + Thiocysteine (R02408, EC 4.4.1.13). Catalysed by cysteine-S-conjugate beta-lyase: ID810_08425.
L-Serine => Dehydroalanine. L-Serine <=> Dehydroalanine + H2O (R00590, EC 4.3.1.17). Catalysed by L-serine dehydratase: ID810_11955.
O-Phospho-L-serine <=> 3-Phosphonooxypyruvate. O-Phospho-L-serine + 2-Oxoglutarate <=> 3-Phosphonooxypyruvate + L-Glutamate (R04173, EC 2.6.1.52). Catalysed by phosphoserine aminotransferase: serC (ID810_12070).
3-Phosphonooxypyruvate <=> 3-Phospho-D-glycerate. 3-Phospho-D-glycerate + NAD+ <=> 3-Phosphonooxypyruvate + NADH + H+ (R01513, EC 1.1.1.95). Catalysed by D-3-phosphoglycerate dehydrogenase / 2-oxoglutarate reductase: ID810_12065.
O-Phospho-L-serine => L-Cysteine. O-Phospho-L-serine + Hydrogen sulfide <=> L-Cysteine + Orthophosphate (R07274, EC 2.5.1.47). Catalysed by cysteine synthase: cysK.
(2R)-3-Sulfolactate <=> 3-Sulfopyruvate. (2R)-3-Sulfolactate + NAD+ <=> 3-Sulfopyruvate + NADH + H+ (R07136, EC 1.1.1.37). Catalysed by malate dehydrogenase: ID810_03240.

Modules complete in this genome
Cysteine biosynthesis, serine => cysteine (M00021)
Methionine biosynthesis, aspartate => homoserine => methionine (M00017)
